Phosphorylation of Emi1

Organism: Sus scrofa
Source: Reactome R-SSC-176417

Inferred computationally, by protein orthology, from the curated human pathway; names of forms and residue numbers follow that pathway's proteins.

Part of: Regulation of APC/C activators between G1/S and early anaphase

Steps (the source gives no order):

Reaction 1: Phosphorylation of the Emi1 DSGxxS degron by Cyclin B:Cdc2
Inputs: ATP + Emi1:Cdc20/Cdh1 complex
Outputs: ADP + Phospho-Emi1(Ser 182):Cdc20/Cdh1 complexes
Takes place in: nucleoplasm
Enzyme or catalyst: CCNB1:p-T161-CDK1, cyclin-dependent protein serine/threonine kinase activity (EC 2.7.11.22)
Where:
  Emi1:Cdc20/Cdh1 complex = complex of FBXO5, Cdc20/Cdh1
  Cdc20/Cdh1 = any of CDC20, FZR1, p-FZR1
  p-FZR1: with phosphorylated residue
  Phospho-Emi1(Ser 182):Cdc20/Cdh1 complexes = complex of phospho-FBXO5 {O-phospho-L-serine at 182}, Cdc20/Cdh1
  CCNB1:p-T161-CDK1 = complex of p-T161-CDK1, CCNB1
  p-T161-CDK1: with O-phospho-L-threonine at 161
Evidence (PubMed): 12791267
Follows, from another pathway: Dephosphorylation of nuclear Cyclin B1:phospho-Cdc2 (Thr 14, Tyr15) complexes by Cdc25 phosphatases (in Cyclin A/B1/B2 associated events during G2/M transition); Association of Emi1 with Cdh1 (in Regulation of APC/C activators between G1/S and early anaphase); Association of Emi1 with Cdc20 (in Regulation of APC/C activators between G1/S and early anaphase)

Reaction 2: Phosphorylation of the Emi1 DSGxxS degron by Plk1
Inputs: 2 ATP + Emi1:Cdc20/Cdh1 complex
Outputs: 2 ADP + phospho-Emi1(Ser 145, Ser 149):Cdc20/Cdh1 complexes
Takes place in: nucleoplasm
Enzyme or catalyst: p-T210-PLK1, protein serine/threonine kinase activity (EC 2.7.11.-)
Where:
  phospho-Emi1(Ser 145, Ser 149):Cdc20/Cdh1 complexes = complex of Cdc20/Cdh1, phospho-FBXO5 {O-phospho-L-serine at 145, O-phospho-L-serine at 149}
  p-T210-PLK1: with O-phospho-L-threonine at 210
Evidence (PubMed): 15469984
Follows, from another pathway: Association of Emi1 with Cdh1 (in Regulation of APC/C activators between G1/S and early anaphase); Association of Emi1 with Cdc20 (in Regulation of APC/C activators between G1/S and early anaphase)

Members (6): CCNB1, CDC20, CDK1, FBXO5, FZR1, PLK1